# Pentose and glucuronate interconversions - Sorex fumeus (smoky shrew)
KEGG pathway sfum00040
Organism: Sorex fumeus (smoky shrew) (Eukaryotes > Animals > Mammals > Eulipotyphla)
Derived from the reference map by orthology, which does not show that the pathway is active here.
Class: Metabolism > Carbohydrate metabolism

## Glucuronate pathway (uronate pathway) (module M00014, complete in this genome)
(1) UDP-glucose <=> UDP-glucuronate. UDP-glucose + H2O + 2 NAD+ <=> UDP-glucuronate + 2 NADH + 2 H+ (R00286, EC 1.1.1.22). Catalysed by UDPglucose 6-dehydrogenase: UGDH (130033939).
(2) UDP-glucuronate <=> beta-D-Glucuronoside. UDP-glucuronate + ROH <=> UDP + beta-D-Glucuronoside (R01383, EC 2.4.1.17). Catalysed by glucuronosyltransferase: 130020615, 130020616, UGT2A2 (130020724), 130020771, 130020772, 130030107, 130030114, 130030285, 130030449, 130030805, 130030888.
(3) beta-D-Glucuronoside => D-Glucuronate. H2O + beta-D-Glucuronoside <=> D-Glucuronate + Alcohol (R01478, EC 3.2.1.31). Catalysed by beta-glucuronidase: GUSB (130044969); klotho: KL (130017221).
(4) D-Glucuronate <=> L-Gulonate. L-Gulonate + NADP+ <=> D-Glucuronate + NADPH + H+ (R01481, EC 1.1.1.2). Catalysed by alcohol dehydrogenase (NADP+): AKR1A1 (130039079).
(5) L-Gulonate <=> 3-Dehydro-L-gulonate. L-Gulonate + NAD+ <=> 3-Dehydro-L-gulonate + NADH + H+ (R02640, EC 1.1.1.45). Catalysed by L-gulonate 3-dehydrogenase: CRYL1 (130040774).
(6) 3-Dehydro-L-gulonate <=> L-Xylulose. 3-Dehydro-L-gulonate <=> L-Xylulose + CO2 (R01905, EC 4.1.1.34). Catalysed by dehydro-L-gulonate decarboxylase: BKGD (130024456).
(7) L-Xylulose <=> Xylitol. Xylitol + NADP+ <=> L-Xylulose + NADPH + H+ (R01904, EC 1.1.1.10). Catalysed by L-xylulose reductase: DCXR (130024915).
(8) Xylitol <=> D-Xylulose. Xylitol + NAD+ <=> D-Xylulose + NADH + H+ (R01896, EC 1.1.1.14). Catalysed by L-iditol 2-dehydrogenase: SORD (130041825).
(9) D-Xylulose <=> D-Xylulose 5-phosphate. ATP + D-Xylulose <=> ADP + D-Xylulose 5-phosphate (R01639, EC 2.7.1.17). Catalysed by xylulokinase: XYLB (130037541).

## Further reactions
- D-Glucose 1-phosphate => UDP-glucose. UTP + D-Glucose 1-phosphate <=> Diphosphate + UDP-glucose (R00289, EC 2.7.7.9). Catalysed by UTP--glucose-1-phosphate uridylyltransferase: UGP2 (130037993).
- Xylitol <=> D-Xylose. Xylitol + NADP+ <=> D-Xylose + NADPH + H+ (R01431, EC 1.1.1.21). Catalysed by aldehyde reductase: 130032436, AKR1B10 (130032452).
- D-Xylose => D-Xylonolactone. D-Xylose + NADP+ <=> D-Xylonolactone + NADPH + H+ (R01430, EC 1.1.1.179). Catalysed by dihydrodiol dehydrogenase / D-xylose 1-dehydrogenase (NADP): DHDH (130043506).
- D-Ribulose 5-phosphate <=> D-Xylulose 5-phosphate (R01529, EC 5.1.3.1). Catalysed by ribulose-phosphate 3-epimerase: RPE (130020903).
- D-Ribulose <=> D-Ribulose 5-phosphate. ATP + D-Ribulose <=> ADP + D-Ribulose 5-phosphate (R01526, EC 2.7.1.47). Catalysed by D-ribulokinase: FGGY (130031041).
- L-Arabitol <=> L-Arabinose. L-Arabitol + NAD+ <=> L-Arabinose + NADH + H+ (R01758, EC 1.1.1.21). Catalysed by aldehyde reductase: 130032436, AKR1B10.
- L-Arabitol <=> L-Arabinose. L-Arabitol + NADP+ <=> L-Arabinose + NADPH + H+ (R01759, EC 1.1.1.21). Catalysed by aldehyde reductase: 130032436, AKR1B10.
- D-Ribitol 5-phosphate <=> CDP-ribitol. CTP + D-Ribitol 5-phosphate <=> Diphosphate + CDP-ribitol (R02921, EC 2.7.7.40). Catalysed by D-ribitol-5-phosphate cytidylyltransferase: CRPPA (130027573).

## Modules complete in this genome
- Ascorbate biosynthesis, animals, glucose-1P => ascorbate (M00129)
- Glucuronate pathway (uronate pathway) (M00014)
